Organism: Hydromonas duriensis. Proteins placed by automatic annotation (unreviewed entries).

Sub-pathway: 7,8-diaminononanoate from 8-amino-7-oxononanoate (SAM route)
Step 1 of 1: adenosylmethionine--8-amino-7-oxononanoate transaminase (EC 2.6.1.62). Genes: bioA (DFR44_10674, A0A4R6Y980)
  (8S)-8-amino-7-oxononanoate + S-adenosyl-L-methionine = S-adenosyl-4-methylsulfanyl-2-oxobutanoate + (7R,8S)-7,8-diammoniononanoate [RHEA:16861]

Sub-pathway: biotin from 7,8-diaminononanoate
Step 1 of 2: dethiobiotin synthase (EC 6.3.3.3). Genes: bioD (DFR44_10673, A0A4R6Y991)
  (7R,8S)-7,8-diammoniononanoate + CO2 + ATP = (4R,5S)-dethiobiotin + ADP + phosphate + 3 H(+) [RHEA:15805]
  (7R,8S)-8-amino-7-(carboxyamino)nonanoate + ATP = (4R,5S)-dethiobiotin + ADP + phosphate + H(+) [RHEA:63684]
Step 2 of 2: biotin synthase (EC 2.8.1.6). Genes: bioB (DFR44_104113, A0A4R6YA99)
  (4R,5S)-dethiobiotin + (sulfur carrier)-SH + 2 reduced [2Fe-2S]-[ferredoxin] + 2 S-adenosyl-L-methionine = (sulfur carrier)-H + biotin + 2 5'-deoxyadenosine + 2 L-methionine + 2 oxidized [2Fe-2S]-[ferredoxin] [RHEA:22060]

Pathway: biotin biosynthesis (cofactor biosynthesis) in Hydromonas duriensis.
